Monobactam biosynthesis - Thermovibrio ammonificans
KEGG pathway tam00261
Organism: Thermovibrio ammonificans (Prokaryotes > Bacteria > Aquificota > Thermovibrio)
The steps and any description are KEGG's general ones. This genome's genes are matched to them by orthology.
Class: Metabolism > Biosynthesis of other secondary metabolites

Reactions
- L-Aspartate => 4-Phospho-L-aspartate. ATP + L-Aspartate <=> ADP + 4-Phospho-L-aspartate (R00480, EC 2.7.2.4). Catalysed by aspartate kinase: Theam_0374.
- Sulfate => Adenylyl sulfate. ATP + Sulfate <=> Diphosphate + Adenylyl sulfate (R00529, EC 2.7.7.4). Catalysed by sulfate adenylyltransferase: Theam_0666.
- Pyruvate + L-Aspartate 4-semialdehyde => (2S,4S)-4-Hydroxy-2,3,4,5-tetrahydrodipicolinate. L-Aspartate 4-semialdehyde + Pyruvate <=> (2S,4S)-4-Hydroxy-2,3,4,5-tetrahydrodipicolinate + H2O (R10147, EC 4.3.3.7). Catalysed by 4-hydroxy-tetrahydrodipicolinate synthase: Theam_0182.
- (2S,4S)-4-Hydroxy-2,3,4,5-tetrahydrodipicolinate => 2,3,4,5-Tetrahydrodipicolinate. 2,3,4,5-Tetrahydrodipicolinate + NAD+ + H2O <=> (2S,4S)-4-Hydroxy-2,3,4,5-tetrahydrodipicolinate + NADH + H+ (R04198, EC 1.17.1.8). Catalysed by 4-hydroxy-tetrahydrodipicolinate reductase: Theam_0184.
- (2S,4S)-4-Hydroxy-2,3,4,5-tetrahydrodipicolinate => 2,3,4,5-Tetrahydrodipicolinate. 2,3,4,5-Tetrahydrodipicolinate + NADP+ + H2O <=> (2S,4S)-4-Hydroxy-2,3,4,5-tetrahydrodipicolinate + NADPH + H+ (R04199, EC 1.17.1.8). Catalysed by 4-hydroxy-tetrahydrodipicolinate reductase: Theam_0184.

Other genes on the map
- Theam_0349: aspartate-semialdehyde dehydrogenase [K00133; EC 1.2.1.11]
